# Nutrient uptake > metal homeostasis > iron > regulation > bHLH-Ib-class iron/copper homeostasis regulator

Organism: Quercus lobata
Source: MapMan bin assignment (PLAZA 5.0)

Genes assigned to this bin (4):
- LOC115951545 (transcription factor ORG2-like)
- QL08p016010
- QL02p099184
- QL08p015482

Identifier: 25.4.2.1.6
Parent bin: Nutrient uptake > metal homeostasis > iron > regulation
